NAD biosynthesis in Xanthomonas oryzae pv. oryzae PXO99A

Genome GCF_000019585.2 (Gammaproteobacteria); 6 of 9 orthologous groups present.

- NadC, Nicotinate-nucleotide pyrophosphorylase (COG0157; EC 2.4.2.19): PXO_RS16350 (WP_011259731.1, 295 aa)
- PncB, Nicotinate phosphoribosyltransferase (COG1488; EC 6.3.4.21): PXO_RS04245 (WP_011409450.1, 467 aa)
- NadD, Nicotinate mononucleotide adenylyltransferase (COG1057; EC 2.7.7.18): PXO_RS16880 (WP_027703805.1, 299 aa)
- NadE, NAD+ synthase (COG0171; EC 6.3.1.5): PXO_RS06960 (WP_027703283.1, 546 aa)
- NadR, Nicotinamide mononucleotide adenylyltransferase (COG1056; EC 2.7.7.1): PXO_RS04240 (WP_011260326.1, 351 aa)
- PncC, Nicotinamide mononucleotide deamidase (COG1546; EC 3.5.1.42): PXO_RS07885 (WP_011259512.1, 164 aa)
Not found in this genome: NadB (COG0029), NadA (COG0379), NadR3 (COG3172)
